# Protein homeostasis > proteolysis > cysteine-type peptidase activities > C2-class calcium-activated protease (Phytocalpain)

Organism: Actinidia chinensis
Source: MapMan bin assignment (PLAZA 5.0)

Genes assigned to this bin (1):
- Actinidia39346

Identifier: 19.4.1.2
Parent bin: Protein homeostasis > proteolysis > cysteine-type peptidase activities
